Bacterial secretion system - Dyadobacter fermentans
KEGG pathway dfe03070
Organism: Dyadobacter fermentans (Prokaryotes > Bacteria > Bacteroidota > Dyadobacter)
Projected from a reference pathway through KEGG orthologs, so not all of it need apply to this organism.
Class: Environmental Information Processing > Membrane transport

Gram-negative bacteria secrete a wide range of proteins whose functions include biogenesis of organelles, such as pilli and flagella, nutrient acquisition, virulence, and efflux of drugs and other toxins. Six distinct secretion systems have been shown to mediate protein export through the inner and outer membranes of Gram-negative bacteria. These pathways are highly conserved throughout the Gram-negative bacterial species. In Gram-positive bacteria, secreted proteins are commonly translocated across the single membrane by the Sec pathway or the two-arginine (Tat) pathway.

Genes:
* Dfer_2866: outer membrane efflux protein [K12340]
* Dfer_0042: outer membrane efflux protein [K12340]
* Dfer_5135: outer membrane efflux protein [K12340]
* Dfer_4897: outer membrane efflux protein [K12340]
* Dfer_2021: outer membrane efflux protein [K12340]
* Dfer_1159: outer membrane efflux protein [K12340]
* Dfer_1000: outer membrane efflux protein [K12340]
* Dfer_3159: outer membrane efflux protein [K12340]
* Dfer_3429: outer membrane efflux protein [K12340]
* Dfer_4162: outer membrane efflux protein [K12340]
* Dfer_3596: protein-export membrane protein SecD [K12257]
* Dfer_3455: preprotein translocase, SecE subunit [K03073]
* Dfer_2731: preprotein translocase, SecG subunit [K03075]
* Dfer_4363: preprotein translocase, SecY subunit [K03076]
* Dfer_4927: preprotein translocase, YajC subunit [K03210]
* Dfer_1150: 60 kDa inner membrane insertion protein [K03217]
* Dfer_3555: preprotein translocase, SecA subunit [K03070; EC 7.4.2.8]
* Dfer_3607: signal recognition particle-docking protein FtsY [K03110]
* Dfer_3390: signal recognition particle protein [K03106; EC 3.6.5.4]
* Dfer_4461: twin-arginine translocation protein, TatA/E family subunit [K03116]
* Dfer_2323: twin-arginine translocation protein, TatA/E family subunit [K03116]
* Dfer_3888: Sec-independent protein translocase, TatC subunit [K03118]
* Dfer_3589: Rhs element Vgr protein [K11904]
